Pathways in cancer - Chionomys nivalis (European snow vole)
KEGG pathway cnl05200
Organism: Chionomys nivalis (European snow vole) (Eukaryotes > Animals > Mammals > Rodents)
The steps and any description are KEGG's general ones. This genome's genes are matched to them by orthology.
Only part of this genome's gene assignments is listed here.
Class: Human Diseases > Cancer: overview

[Interactions and regulation (reference wiring, genes placed by orthology)]
Testosterone activates Ar.
Dihydrotestosterone activates Ar.
The complex of Ar + Hsp90b1 activates Ar.
Progesterone/Flutamide/Estradiol-17beta activates Ar.
Cholesterol binds Shh.
Shh inhibits Ptch1.
Ptch1 inhibits Smo.
Smo activates Sufu.
Sufu has lost its interaction with Gli1/Gli2/Gli3.
Gli1/Gli2/Gli3 induces expression of Bmp2/Bmp4, Gli1, Wnt1 group (Wnt1, Wnt2, Wnt2b, Wnt4, Wnt5a, Wnt5b, Wnt6, Wnt7b, Wnt7a, Wnt10a, Wnt10b, Wnt11, Wnt16), Hhip and Ptch1.
Jag1/Jag2 activates Notch1 group (Notch1, Notch2, Notch3, Notch4).
Notch1 group induces expression of Erbb2, Hes1/Hes5, Hey2/Heyl/Hey1 and Flt4.
Dll1/Dll3/Dll4 activates Notch1 group.
Fumarate inhibits Egln1/Egln2.
Egln1/Egln2 has lost its interaction with Hif1a/Epas1.
Hif1a/Epas1 induces expression of Slc2a1/130867334 [SLC2A1], Vegfb group (Vegfb, Pgf, Vegfc, Vegfd), Pdgfb and Tgfb1/Tgfb2/Tgfb3.
Hif1a/Epas1 binds Arnt/Arnt2 and Crebbp/130888524 [EP300].
The complex of Elob/130871509 [ELOB] + Vhl + Cul2 has lost its interaction with Hif1a/Epas1.
Acrolein inhibits Keap1.
Keap1 inhibits Nfe2l2.
Nfe2l2 induces expression of Hmox1 and Txnrd1/Txnrd2/Txnrd3.
4-Hydroxynonenal inhibits Keap1.
Superoxide inhibits Keap1.
Hydrogen peroxide inhibits Keap1.
Hydroperoxyl radical inhibits Keap1.
Hydroxyl radical inhibits Keap1.
Fadd activates Casp8.
Casp8 activates Bid.
Bid acts indirectly on 130879326 [CYC].
130879326 [CYC] activates Casp9.
130879326 [CYC] binds Apaf1.
Casp9 activates Casp3/Casp7.
Tgfb1/Tgfb2/Tgfb3 activates the complex of Tgfbr1 + Tgfbr2.
The complex of Tgfbr1 + Tgfbr2 has lost its interaction with Smad2/Smad3/130874603 [SMAD2].
Smad2/Smad3/130874603 [SMAD2] binds Smad4.
Casp3 activates Dcc.
Dcc has lost its interaction with the complex of Casp9 + Appl1.
The complex of Casp9 + Appl1 has lost its interaction with Casp3.
Kif7 binds Sufu.
Nitric oxide inhibits Keap1.
Bcl2l1 inhibits Bax and Bak1.
Bak1 activates 130879326 [CYC].
Bax activates 130879326 [CYC].
Bad inhibits Bcl2.
Bcl2 inhibits Bax.
Bbc3 inhibits Bcl2.
Mecom activates the complex of Ctbp1/Ctbp2 + Hdac2/Hdac1.
Wnt1 group activates the complex of Fzd1 group (Fzd1, Fzd7, Fzd2, Fzd3, Fzd4, Fzd8, Fzd5, Fzd6, Fzd9, Fzd10) + Lrp6/Lrp5.
The complex of Fzd1 group + Lrp6/Lrp5 activates Dvl3/Dvl2/Dvl1.
Dvl3/Dvl2/Dvl1 inhibits Gsk3b.
Gsk3b has lost its interaction with Ctnnb1.
Ctnnb1 activates Tcf7/Tcf7l2/Lef1.
Tcf7/Tcf7l2/Lef1 induces expression of Birc5, Myc and Ccnd1.
F2 activates F2r group (F2r, F2rl3, Lpar1, Lpar2, Lpar4, Lpar5, Lpar6, Agtr1, 130885854 [AGTR1]) and Cxcr4.
Agt activates F2r group and Cxcr4.
Frat2 binds Dvl3/Dvl2/Dvl1.
Runx1/Mecom activates the complex of Ctbp1/Ctbp2 + Hdac2/Hdac1.
Prostaglandin E2 activates Ptger1 group (Ptger1, Ptger2, Ptger3, Ptger4).
Cxcl12 activates Cxcr4.
1-Acyl-sn-glycerol 3-phosphate activates F2r group and Cxcr4.
Mdm2 inhibits Tp53.
Tp53 has lost its interaction with Cdkn1a, Gadd45a group (Gadd45a, Gadd45g, 130875969 [GADD45], 130875973 [GADD45]), Bak1, Polk, Bax and Ddb2.
Cdkn1a inhibits the complex of Ccnd1/Ccnd2/Ccnd3 + Cdk4/Cdk6.
The complex of Ccnd1/Ccnd2/Ccnd3 + Cdk4/Cdk6 phosphorylates Rb1.
Rb1 dissociates from E2f1/E2f2/E2f3.
Col4a2 group (Col4a2, Col4a1, Col4a5, Col4a6, Col4a3, Col4a4, Lama2, Lama1, Lama5, Lama3, Lama4, Lamb1, Lamb2, Lamb3, Lamc1, Lamc2, Lamc3, Fn1) activates the complex of Itgb1 + Itga2 group (Itga2, Itga2b, Itga3, Itga6, Itgav).
The complex of Itgb1 + Itga2 group activates Ptk2.
Ptk2 activates Pik3ca group (Pik3ca, Pik3cb, Pik3cd, Pik3r2, Pik3r3, Pik3r1).
Pik3ca group activates Phosphatidylinositol-3,4,5-trisphosphate.
Phosphatidylinositol-3,4,5-trisphosphate activates Akt2/Akt3/Akt1.
Akt2/Akt3/Akt1 inhibits Gsk3b, Casp9, Bad, Foxo1, Cdkn1b and Cdkn1a by phosphorylation.
Akt2/Akt3/Akt1 activates Chuk/Ikbkb/Ikbkg, Mtor and Mdm2 by phosphorylation.
Chuk/Ikbkb/Ikbkg phosphorylates Nfkbia.
Nfkbia dissociates from Nfkb1/Nfkb2/Rela.
Nfkb1/Nfkb2/Rela induces expression of Ptgs2, Nos2, Bcl2, Birc2/Xiap/130873648 [BIRC2_3], Bcl2l1, Traf1 group (Traf1, Traf2, Traf3, Traf4, Traf5, Traf6) and Ccnd1.
Mtor activates Rps6kb1/Rps6kb2 by phosphorylation.
Bad inhibits Bcl2l1.
F2 activates Bdkrb1/Bdkrb2/Ednra.
Bdkrb1/Bdkrb2/Ednra activates 130879335 [GNAQ].
130879335 [GNAQ] activates Plcb3 group (Plcb3, Plcb4, Plcb1, Plcb2).
Plcb3 group activates D-myo-Inositol 1,4,5-trisphosphate, Diacylglycerol and Calcium cation.
Calcium cation activates Rasgrp1 group (Rasgrp1, Rasgrp2, Rasgrp3, Rasgrp4).
Rasgrp1 group activates Kras/Hras/Nras.
Kras/Hras/Nras activates Araf/Braf/Raf1, Pik3ca group, Rassf1 and Ralgds.
Araf/Braf/Raf1 activates Map2k1 by phosphorylation.
Map2k1 activates Mapk1/Mapk3 by phosphorylation.
Mapk1/Mapk3 activates Jun, Fos, Myc and Ets1 by phosphorylation.
Myc induces expression of Vegfb group, Mmp2, Ccnd1 and Cdk4.
Fos induces expression of Vegfb group, Mmp2, Ccnd1 and Cdk4.
Jun induces expression of Vegfb group, Mmp2, Ccnd1 and Cdk4.
Ets1 induces expression of Vegfb group, Mmp2, Ccnd1 and Cdk4.
Rassf1 has lost its interaction with Stk4 and Ccnd1.
Ralgds activates Rala/Ralb and Rac1/Rac2.
Rac1/Rac2 acts indirectly on Mapk8/Mapk10/Mapk9.
Rala/Ralb activates Ralbp1 and Pld1/Pld2.
Pld1/Pld2 activates Phosphatidate.
Ralbp1 inhibits Cdc42 group (Cdc42, Rac1, Rac2, 130867836 [CDC42]).
Diacylglycerol activates Prkca/Prkcb/Prkcg and Rasgrp1 group.
Edn1 activates Bdkrb1/Bdkrb2/Ednra.
Bcr/Abl1 activates Stat5b/130877254 [STAT5A] and Grb2.
Bcr/Abl1 activates the complex of Crkl/Crk + Cbl by phosphorylation.
The complex of Crkl/Crk + Cbl activates Pik3ca group.
Stat5b/130877254 [STAT5A] induces expression of Bcl2l1 and Pim1/Pim2.
Grb2 activates Sos2/Sos1.
Sos2/Sos1 activates Kras/Hras/Nras.
Nkx3-1 has lost its interaction with Akt2/Akt3/Akt1.
130863051 [TERT] activates DNA.
The complex of Myc + Max inhibits Zbtb17.
Zbtb17 induces expression of 130883717 [CDKN2B].
130883717 [CDKN2B] inhibits the complex of Ccnd1/Ccnd2/Ccnd3 + Cdk4/Cdk6.
Agt activates Bdkrb1/Bdkrb2/Ednra.
Il2 group (Il2, Il5, Il6, Il7, Il12a, Il12b, Il13, Il15, Il23a, Epo) activates Il2rb group (Il2rb, Il4r, Csf2rb, Il5ra, Il6r, Il6st, Il12rb2, Il13ra1, Il23r, Epor).
Il2rb group activates Jak1/Jak2/Jak3.
Jak1/Jak2/Jak3 activates Stat3, Stat1, Stat5b/130877254 [STAT5A] and Stat2/Stat4/Stat6 by phosphorylation.
Stat3 induces expression of Vegfb group.
Stat1 induces expression of Vegfb group.
The complex of Skp2 + Skp1/Cul1/130871759 [SKP1] inhibits Cdkn1b.
Cdkn1b inhibits the complex of Cdk2 + Ccne1/Ccne2/130876466 [CCNE].
The complex of Cdk2 + Ccne1/Ccne2/130876466 [CCNE] phosphorylates Rb1.
Pdgfb activates Pdgfra/Pdgfrb.
Pdgfra/Pdgfrb activates Plcg1/Plcg2, Grb2 and Pik3ca group.
Plcg1/Plcg2 activates Diacylglycerol and Calcium cation.
Prkca/Prkcb/Prkcg activates Araf/Braf/Raf1 and Elk1.
Prkca/Prkcb/Prkcg acts indirectly on Kras/Hras/Nras.
Calcium cation activates Prkca/Prkcb/Prkcg and 130873132 [CALM].
130873132 [CALM] activates Camk2b group (Camk2b, Camk2g, Camk2a, Camk2d).
Camk2b group indirectly activates Kras/Hras/Nras.
Igf1/Igf2 activates Igf1r.
Igf1r activates Plcg1/Plcg2, Grb2 and Pik3ca group.
Kitlg activates Kit.
Kit activates Pik3ca group and Grb2.
Egf activates Egfr.
Egfr activates Pik3ca group, Jak1/Jak2/Jak3 and Plcg1/Plcg2.
Erbb2 activates Pik3ca group and Jak1/Jak2/Jak3.
Flt3 activates Pik3ca group and Grb2.
Alk activates Jak1/Jak2/Jak3 and Pik3ca group.
Alk indirectly activates Kras/Hras/Nras.
Rassf5 binds Rassf1.
Hgf activates Met.
Met activates Grb2.
Fgf1 group (Fgf1, Fgf20, Fgf16, Fgf5, Fgf22, Fgf18, Fgf8, Fgf4, Fgf3, Fgf7, Fgf17, Fgf9, Fgf6, Fgf10, Fgf23) activates Fgfr1/Fgfr2/Fgfr4.
Fgfr1/Fgfr2/Fgfr4 activates Grb2.
Ntrk1 group (Ntrk1, Tpm3, Tpr, Tfg, 130871561 [TPM3]) acts indirectly on Kras/Hras/Nras.
Ret/Ncoa4/130883760 [NCOA4] acts indirectly on Kras/Hras/Nras.
Rassf1 has lost its interaction with Kras/Hras/Nras.
Pax8/Pparg binds Rxra/Rxrg.
Estradiol-17beta binds the complex of Ncoa1/Ncoa3 + Fos/Jun/Sp1 + Esr1/Esr2.
The complex of Ncoa1/Ncoa3 + Fos/Jun/Sp1 + Esr1/Esr2 induces expression of Ccnd1, Myc and Ppard.
Pml inhibits Spi1.
Pml induces expression of Jup and Ccna2/Ccna1.
Spi1 has lost its interaction with Csf3r and Csf1r.
Jup induces expression of Ppard, Myc and Ccnd1.
Jup binds Tcf7/Tcf7l2/Lef1.
Runx1/Runx1t1 inhibits Spi1 and Cebpa.
Runx1/Runx1t1 induces expression of Jup.
Runx1/Runx1t1 has lost its interaction with Csf1r.
Cebpa has lost its interaction with Csf3r, Il6, E2f1/E2f2/E2f3 and Myc.
Runx1 has lost its interaction with Csf1r.
Alk activates Plcg1/Plcg2.
Retinoate/9-cis-Retinoic acid has lost its interaction with the complex of Rarb + Rxra/Rxrg.
Estradiol-17beta binds Esr1/Esr2.

[Genes]
Wnt2 (130877560): wingless-type MMTV integration site family, member 2 [K00182]
Wnt2b (130889419): wingless-type MMTV integration site family, member 2 [K00182]
Wnt4 (130884444): wingless-type MMTV integration site family, member 4 [K00408]
Wnt5a (130874800): wingless-type MMTV integration site family, member 5 [K00444]
Wnt5b (130881966): wingless-type MMTV integration site family, member 5 [K00444]
Wnt6 (130865020): wingless-type MMTV integration site family, member 6 [K00445]
Hmox1 (130863701): heme oxygenase 1 [K00510; EC 1.14.14.18]
Wnt7b (130888678): wingless-type MMTV integration site family, member 7 [K00572]
Wnt7a (130889282): wingless-type MMTV integration site family, member 7 [K00572]
Pik3ca (130865845): phosphatidylinositol-4,5-bisphosphate 3-kinase catalytic subunit alpha/beta/delta [K00922; EC 2.7.1.153]
Pik3cb (130873443): phosphatidylinositol-4,5-bisphosphate 3-kinase catalytic subunit alpha/beta/delta [K00922; EC 2.7.1.153]
Pik3cd (130883854): phosphatidylinositol-4,5-bisphosphate 3-kinase catalytic subunit alpha/beta/delta [K00922; EC 2.7.1.153]
Pld1 (130865812): phospholipase D1/2 [K01115; EC 3.1.4.4]
Pld2 (130876770): phospholipase D1/2 [K01115; EC 3.1.4.4]
Plcg1 (130881242): phosphatidylinositol phospholipase C, gamma-1 [K01116; EC 3.1.4.11]
F2 (130881886): coagulation factor II (thrombin) [K01313; EC 3.4.21.5]
Wnt10a (130870135): wingless-type MMTV integration site family, member 10 [K01357]
Wnt10b (130888752): wingless-type MMTV integration site family, member 10 [K01357]
Wnt11 (130865277): wingless-type MMTV integration site family, member 11 [K01384]
Mmp2 (130863516): matrix metalloproteinase-2 (gelatinase A) [K01398; EC 3.4.24.24]
Wnt16 (130886259): wingless-type MMTV integration site family, member 16 [K01558]
Fh (130874492): fumarate hydratase, class II [K01679; EC 4.2.1.2]
Apaf1 (130866557): apoptotic protease-activating factor [K02084]
Apc2 (130875662): adenomatosis polyposis coli protein [K02085]
Apc (130886816): adenomatosis polyposis coli protein [K02085]
Cdk4 (130866236): cyclin-dependent kinase 4 [K02089; EC 2.7.11.22]
Cdk6 (130875576): cyclin-dependent kinase 6 [K02091; EC 2.7.11.22]
Ctnnb1 (130873966): catenin beta 1 [K02105]
Axin1 (130878159): axin 1 [K02157]
Bad (130879614): Bcl-2-antagonist of cell death [K02158]
Bax (130868963): apoptosis regulator BAX [K02159]
Bcl2 (130874323): apoptosis regulator Bcl-2 [K02161]
130873132: calmodulin-1-like [K02183]
Casp3 (130863228): caspase 3 [K02187; EC 3.4.22.56]
Cdk2 (130866345): cyclin-dependent kinase 2 [K02206; EC 2.7.11.22]
Fzd2 (130878725): frizzled 2 [K02235]
Fzd3 (130884651): frizzled 3 [K02329]
Dvl3 (130871484): segment polarity protein dishevelled [K02353]
Dvl2 (130876988): segment polarity protein dishevelled [K02353]
Dvl1 (130883348): segment polarity protein dishevelled [K02353]
Fzd4 (130865300): frizzled 4 [K02354]
Fadd (130880741): FAS-associated death domain protein [K02373]
Fzd8 (130863771): frizzled 5/8 [K02375]
Fzd5 (130870092): frizzled 5/8 [K02375]
Fzd6 (130889110): frizzled 6 [K02376]
Fzd1 (130867061): frizzled 1/7 [K02432]
Fzd7 (130867076): frizzled 1/7 [K02432]
Nfkb1 (130889425): nuclear factor NF-kappa-B p105 subunit [K02580]
Notch1 (130864490): Notch 1 [K02599]
Tcf7 (130877513): transcription factor 7 [K02620]
Pik3r2 (130862594): phosphoinositide-3-kinase regulatory subunit alpha/beta/delta [K02649]
Pik3r3 (130883455): phosphoinositide-3-kinase regulatory subunit alpha/beta/delta [K02649]
Pik3r1 (130887180): phosphoinositide-3-kinase regulatory subunit alpha/beta/delta [K02649]
Prkca (130876971): classical protein kinase C alpha type [K02677; EC 2.7.11.13]
Ets1 (130873416): C-ets-1 [K02678]
Hras (130879458): GTPase HRas [K02833]
Fzd9 (130871554): frizzled 9/10 [K02842]
Fzd10 (130871682): frizzled 9/10 [K02842]
Lrp6 (130870161): low density lipoprotein receptor-related protein 5/6 [K03068]
Lrp5 (130879779): low density lipoprotein receptor-related protein 5/6 [K03068]
Gsk3b (130871057): glycogen synthase kinase 3 beta [K03083; EC 2.7.11.26]
130871759: S-phase kinase-associated protein 1 [K03094]
Skp1 (130878628): S-phase kinase-associated protein 1 [K03094]
Frat2 (130879625): frequently rearranged in advanced T-cell lymphomas 2 [K03096]
Sos2 (130882494): son of sevenless [K03099]
Sos1 (130889027): son of sevenless [K03099]
Traf1 (130864691): TNF receptor-associated factor 1 [K03172]
Traf2 (130864554): TNF receptor-associated factor 2 [K03173; EC 2.3.2.27]
Traf3 (130882397): TNF receptor-associated factor 3 [K03174]
Traf6 (130881493): TNF receptor-associated factor 6 [K03175; EC 2.3.2.27]
Ntrk1 (130889504): neurotrophic tyrosine kinase receptor type 1 [K03176; EC 2.7.10.1]
Wnt1 (130889117): wingless-type MMTV integration site family, member 1 [K03209]
Cul1 (130871768): cullin 1 [K03347]
Polk (130887596): DNA polymerase kappa [K03511; EC 2.7.7.7]
Cul2 (130885957): cullin 2 [K03870]
Vhl (130874093): von Hippel-Lindau disease tumor supressor [K03871]
130871509: elongin-B-like [K03873]
Elob (130877658): elongin-B [K03873]
Skp2 (130887578): F-box and leucine-rich repeat protein 1 (S-phase kinase-associated protein 2) [K03875]
F2r (130887609): coagulation factor II (thrombin) receptor [K03914]
Bdkrb1 (130883168): bradykinin receptor B1 [K03915]
Bdkrb2 (130882635): bradykinin receptor B2 [K03916]
Agtr1 (130865968): angiotensin II receptor type 1 [K04166]
130885854: angiotensin II receptor type 1 [K04166]
Cxcr4 (130874500): C-X-C chemokine receptor type 4 [K04189]
Ednra (130863682): endothelin receptor type A [K04197]
F2rl3 (130863219): coagulation factor II (thrombin) receptor-like 3 [K04236]
Ptger1 (130863303): prostaglandin E receptor 1 [K04258]
Ptger2 (130885040): prostaglandin E receptor 2 [K04259]
Ptger3 (130889501): prostaglandin E receptor 3 [K04260]
Ptger4 (130887330): prostaglandin E receptor 4 [K04261]
Lpar6 (130884648): lysophosphatidic acid receptor 6 [K04273]
Lpar4 (130867210): lysophosphatidic acid receptor 4 [K04275]
Lpar1 (130888227): lysophosphatidic acid receptor 1 [K04289]
Lpar2 (130863234): lysophosphatidic acid receptor 2 [K04291]
Prkaca (130863702): protein kinase A [K04345; EC 2.7.11.11]
Prkacb (130889394): protein kinase A [K04345; EC 2.7.11.11]
Gng14 (130863935): guanine nucleotide-binding protein G(I)/G(S)/G(O) subunit gamma-12 [K04347]
Gng12 (130885117): guanine nucleotide-binding protein G(I)/G(S)/G(O) subunit gamma-12 [K04347]
Rasgrp1 (130881315): RAS guanyl-releasing protein 1 [K04350]
Egf (130889359): epidermal growth factor [K04357]
Fgf20 (130863005): fibroblast growth factor [K04358]
Fgf16 (130868064): fibroblast growth factor [K04358]
Fgf5 (130876058): fibroblast growth factor [K04358]
Fgf22 (130876225): fibroblast growth factor [K04358]
Fgf18 (130877869): fibroblast growth factor [K04358]
Fgf8 (130880149): fibroblast growth factor [K04358]
Fgf4 (130880733): fibroblast growth factor [K04358]
Fgf3 (130880793): fibroblast growth factor [K04358]
Fgf7 (130881176): fibroblast growth factor [K04358]
Fgf17 (130884835): fibroblast growth factor [K04358]
Fgf9 (130885127): fibroblast growth factor [K04358]
Fgf6 (130887433): fibroblast growth factor [K04358]
Fgf10 (130887577): fibroblast growth factor [K04358]
Egfr (130875410): epidermal growth factor receptor [K04361; EC 2.7.10.1]
Fgfr1 (130862598): fibroblast growth factor receptor 1 [K04362; EC 2.7.10.1]
Pdgfra (130876292): platelet-derived growth factor receptor alpha [K04363; EC 2.7.10.1]
Grb2 (130878630): growth factor receptor-bound protein 2 [K04364]
Braf (130870539): B-Raf proto-oncogene serine/threonine-protein kinase [K04365; EC 2.7.11.1]
Raf1 (130886275): RAF proto-oncogene serine/threonine-protein kinase [K04366; EC 2.7.11.1]
Map2k1 (130872680): mitogen-activated protein kinase kinase 1 [K04368; EC 2.7.12.2]
Mapk1 (130870805): mitogen-activated protein kinase 1/3 [K04371; EC 2.7.11.24]
Mapk3 (130879475): mitogen-activated protein kinase 1/3 [K04371; EC 2.7.11.24]
Elk1 (130867976): ETS domain-containing protein Elk-1 [K04375]
Myc (130888735): Myc proto-oncogene protein [K04377]
Fos (130883146): proto-oncogene protein c-fos [K04379]
Axin2 (130877142): axin 2 [K04385]
Tgfbr2 (130873049): TGF-beta receptor type-2 [K04388; EC 2.7.11.30]
Faslg (130875099): tumor necrosis factor ligand superfamily member 6 [K04389]
Rac1 (130871553): Ras-related C3 botulinum toxin substrate 1 [K04392]
130867836: cell division control protein 42 [K04393]
Cdc42 (130883856): cell division control protein 42 [K04393]
Casp7 (130879587): caspase 7 [K04397; EC 3.4.22.60]
Casp8 (130866911): caspase 8 [K04398; EC 3.4.22.61]
Casp9 (130884252): caspase 9 [K04399; EC 3.4.22.62]
130875969: growth arrest and DNA-damage-inducible protein [K04402]
130875973: growth arrest and DNA-damage-inducible protein [K04402]
Gadd45a (130878109): growth arrest and DNA-damage-inducible protein [K04402]
Gadd45g (130885943): growth arrest and DNA-damage-inducible protein [K04402]
Stk4 (130881271): serine/threonine kinase 4 [K04411]
Crkl (130871854): C-crk adapter molecule crk [K04438]
Crk (130877412): C-crk adapter molecule crk [K04438]
Mapk8 (130874297): mitogen-activated protein kinase 8/9/10 (c-Jun N-terminal kinase) [K04440; EC 2.7.11.24]
Mapk10 (130875479): mitogen-activated protein kinase 8/9/10 (c-Jun N-terminal kinase) [K04440; EC 2.7.11.24]
Mapk9 (130876768): mitogen-activated protein kinase 8/9/10 (c-Jun N-terminal kinase) [K04440; EC 2.7.11.24]
Jak2 (130879302): Janus kinase 2 [K04447; EC 2.7.10.2]
Jun (130884233): transcription factor AP-1 [K04448]
Tp53 (130878343): tumor protein p53 [K04451]
Max (130883066): Max protein [K04453]
Akt2 (130862153): RAC serine/threonine-protein kinase [K04456; EC 2.7.11.1]
Akt3 (130874822): RAC serine/threonine-protein kinase [K04456; EC 2.7.11.1]
Akt1 (130882484): RAC serine/threonine-protein kinase [K04456; EC 2.7.11.1]
Mecom (130866002): [histone H3]-lysine9 N-methyltransferase (ecotropic virus integration site 1 protein) [K04462; EC 2.1.1.367]
Chuk (130879371): inhibitor of nuclear factor kappa-B kinase subunit alpha [K04467; EC 2.7.11.10]
Nfkb2 (130879493): nuclear factor of kappa light polypeptide gene enhancer in B-cells 2 [K04469]
Rad51 (130881646): DNA repair protein RAD51 [K04482]
Tcf7l2 (130879157): transcription factor 7-like 2 [K04491]
Lef1 (130889496): lymphoid enhancer-binding factor 1 [K04492]
Ctbp1 (130876047): C-terminal binding protein [K04496; EC 1.1.1.428]
Ctbp2 (130879059): C-terminal binding protein [K04496; EC 1.1.1.428]
Crebbp (130876871): E1A/CREB-binding protein [K04498; EC 2.3.1.48]
130888524: E1A/CREB-binding protein [K04498; EC 2.3.1.48]
130874603: mothers against decapentaplegic homolog 2 [K04500]
Smad2 (130886841): mothers against decapentaplegic homolog 2 [K04500]
Smad4 (130886557): mothers against decapentaplegic homolog 4 [K04501]
Ccnd1 (130880652): G1/S-specific cyclin-D1 [K04503]
Ppard (130862096): peroxisome proliferator-activated receptor delta [K04504]
Rock1 (130886490): Rho-associated protein kinase 1 [K04514; EC 2.7.11.39]
Camk2b (130875433): calcium/calmodulin-dependent protein kinase (CaM kinase) II [K04515; EC 2.7.11.17]
Camk2g (130884638): calcium/calmodulin-dependent protein kinase (CaM kinase) II [K04515; EC 2.7.11.17]
Camk2a (130886462): calcium/calmodulin-dependent protein kinase (CaM kinase) II [K04515; EC 2.7.11.17]
Camk2d (130889692): calcium/calmodulin-dependent protein kinase (CaM kinase) II [K04515; EC 2.7.11.17]
Gnb1 (130883524): guanine nucleotide-binding protein G(I)/G(S)/G(T) subunit beta-1 [K04536]
Gnb4 (130865890): guanine nucleotide-binding protein subunit beta-4 [K04538]
Gnb5 (130873764): guanine nucleotide-binding protein subunit beta-5 [K04539]
Gng3 (130879631): guanine nucleotide-binding protein G(I)/G(S)/G(O) subunit gamma-3 [K04540]
Gng4 (130885746): guanine nucleotide-binding protein G(I)/G(S)/G(O) subunit gamma-4 [K04541]
130864579: guanine nucleotide-binding protein G(I)/G(S)/G(O) subunit gamma-5 [K04542]
130876612: guanine nucleotide-binding protein G(I)/G(S)/G(O) subunit gamma-7 [K04543]
130867342: guanine nucleotide-binding protein G(I)/G(S)/G(O) subunit gamma-10 [K04545]
Gng10 (130888047): guanine nucleotide-binding protein G(I)/G(S)/G(O) subunit gamma-10 [K04545]
130888213: guanine nucleotide-binding protein G(I)/G(S)/G(O) subunit gamma-11 [K04546]
Gngt1 (130885875): guanine nucleotide-binding protein G(T) subunit gamma-T1 [K04548]
Gngt2 (130877417): guanine nucleotide-binding protein G(I)/G(S)/G(O) subunit gamma-T2 [K04549]
Bcl2l1 (130881882): Bcl-2-like 1 (apoptosis regulator Bcl-X) [K04570]
Gnai1 (130866963): guanine nucleotide-binding protein G(i) subunit alpha [K04630]
Gnai2 (130872781): guanine nucleotide-binding protein G(i) subunit alpha [K04630]
Gnai3 (130890223): guanine nucleotide-binding protein G(i) subunit alpha [K04630]
130881613: guanine nucleotide-binding protein G(s) subunit alpha [K04632]
130879335: guanine nucleotide-binding protein G(q) subunit alpha [K04634]
Gna13 (130877727): guanine nucleotide-binding protein subunit alpha-13 [K04639]
Bmp4 (130885356): bone morphogenetic protein 4 [K04662]
Tgfbr1 (130887801): TGF-beta receptor type-1 [K04674; EC 2.7.11.30]
Sp1 (130888676): transcription factor Sp1 [K04684]
130883717: cyclin-dependent kinase inhibitor 2B [K04685]
Rps6kb1 (130878450): ribosomal protein S6 kinase beta [K04688; EC 2.7.11.1]
Rps6kb2 (130879435): ribosomal protein S6 kinase beta [K04688; EC 2.7.11.1]
Stat3 (130877197): signal transducer and activator of transcription 3 [K04692]
Pim1 (130862425): proto-oncogene serine/threonine-protein kinase Pim-1 [K04702; EC 2.7.11.1]
Cbl (130873663): E3 ubiquitin-protein ligase CBL [K04707; EC 2.3.2.27]
Xiap (130867731): E3 ubiquitin-protein ligase XIAP [K04725; EC 2.3.2.27]
Bid (130879000): BH3 interacting domain death agonist [K04726]
Nfkbia (130882516): NF-kappa-B inhibitor alpha [K04734]
Rela (130880360): transcription factor p65 [K04735]
Csf2rb (130889129): cytokine receptor common subunit beta [K04738]
Il6r (130890150): interleukin 6 receptor [K05055]
Il6st (130887343): interleukin 6 signal transducer [K05060]
Csf3r (130883788): granulocyte colony-stimulating factor receptor [K05061]
Il12rb2 (130881515): interleukin 12 receptor beta-2 [K05064]
Il23r (130879377): interleukin 23 receptor [K05065]
Il5ra (130886053): interleukin 5 receptor alpha [K05067]
Il2rb (130888754): interleukin 2 receptor beta [K05069]
Il4r (130880712): interleukin 4 receptor [K05071]
Il13ra1 (130868175): interleukin 13 receptor alpha-1 [K05076]
Epor (130873090): erythropoietin receptor [K05079]
Erbb2 (130877361): receptor tyrosine-protein kinase erbB-2 [K05083; EC 2.7.10.1]
Igf1r (130865066): insulin-like growth factor 1 receptor [K05087; EC 2.7.10.1]
Pdgfrb (130886771): platelet-derived growth factor receptor beta [K05089; EC 2.7.10.1]
Csf1r (130886484): macrophage colony-stimulating factor 1 receptor [K05090; EC 2.7.10.1]
Kit (130875920): proto-oncogene tyrosine-protein kinase Kit [K05091; EC 2.7.10.1]
Flt3 (130871254): fms-related tyrosine kinase 3 [K05092; EC 2.7.10.1]
Fgfr2 (130879276): fibroblast growth factor receptor 2 [K05093; EC 2.7.10.1]
Fgfr4 (130885787): fibroblast growth factor receptor 4 [K05095; EC 2.7.10.1]
Flt4 (130878267): FMS-like tyrosine kinase 4 [K05097; EC 2.7.10.1]
Met (130873377): proto-oncogene tyrosine-protein kinase Met [K05099; EC 2.7.10.1]
Alk (130884227): anaplastic lymphoma kinase [K05119; EC 2.7.10.1]
Ret (130874266): proto-oncogene tyrosine-protein kinase Ret [K05126; EC 2.7.10.1]
Il6 (130887863): interleukin 6 [K05405]
Il12a (130866018): interleukin 12A [K05406]
Il12b (130878780): interleukin 12B [K05425]
Il23a (130866646): interleukin 23 subunit alpha [K05426]
Il5 (130876834): interleukin 5 [K05428]
Il2 (130865728): interleukin 2 [K05429]
Il7 (130888015): interleukin 7 [K05431]
Il15 (130863673): interleukin 15 [K05433]
Il13 (130878820): interleukin 13 [K05435]
Epo (130872274): erythropoietin [K05437]
Vegfc (130862848): vascular endothelial growth factor C/D [K05449]
Vegfd (130867625): vascular endothelial growth factor C/D [K05449]
Igf1 (130866422): insulin-like growth factor 1 [K05459]
Hgf (130866901): hepatocyte growth factor [K05460]
Kitlg (130866528): KIT ligand [K05461]
Lamc1 (130874389): laminin, gamma 1 [K05635]
Lamb1 (130882620): laminin, beta 1 [K05636]
Lama2 (130864859): laminin, alpha 1/2 [K05637]
Lama1 (130867016): laminin, alpha 1/2 [K05637]
Nfe2l2 (130864905): nuclear factor erythroid 2-related factor 2 [K05638]
Cdh1 (130863756): cadherin 1, type 1, E-cadherin [K05689]
Ctnna3 (130861831): catenin alpha [K05691]
Ctnna2 (130872743): catenin alpha [K05691]
Ctnna1 (130886500): catenin alpha [K05691]
Fn1 (130870524): fibronectin 1 [K05717]
Itgb1 (130863484): integrin beta 1 [K05719]
Ptk2 (130888579): focal adhesion kinase 1 [K05725; EC 2.7.10.2]
Plcb3 (130879697): phosphatidylinositol phospholipase C, beta [K05858; EC 3.1.4.11]
Plcb4 (130881153): phosphatidylinositol phospholipase C, beta [K05858; EC 3.1.4.11]
Plcb1 (130881178): phosphatidylinositol phospholipase C, beta [K05858; EC 3.1.4.11]
Plcb2 (130881701): phosphatidylinositol phospholipase C, beta [K05858; EC 3.1.4.11]
Plcg2 (130863547): phosphatidylinositol phospholipase C, gamma-2 [K05859; EC 3.1.4.11]
Dll1 (130869422): delta [K06051]
Dll3 (130870251): delta [K06051]
Dll4 (130881285): delta [K06051]
Jag1 (130881664): jagged-1 [K06052]
Hes1 (130871521): hairy and enhancer of split 1 [K06054]
Hes5 (130884079): hairy and enhancer of split 5 [K06055]
Hdac2 (130870088): histone deacetylase 1/2 [K06067; EC 3.5.1.98]
Hdac1 (130883784): histone deacetylase 1/2 [K06067; EC 3.5.1.98]
Ptch1 (130885497): patched 1 [K06225]
Smo (130888531): smoothened [K06226]
Sufu (130880317): suppressor of fused [K06229]
Gli3 (130885953): zinc finger protein GLI3 [K06230]
Hhip (130863584): hedgehog interacting protein [K06231]
Col4a2 (130862691): collagen type IV alpha [K06237]
Col4a1 (130862693): collagen type IV alpha [K06237]
Col4a5 (130867409): collagen type IV alpha [K06237]
Col4a6 (130867790): collagen type IV alpha [K06237]
Col4a3 (130869607): collagen type IV alpha [K06237]
Col4a4 (130869609): collagen type IV alpha [K06237]
Lama5 (130880935): laminin, alpha 3/5 [K06240]
Lama3 (130886874): laminin, alpha 3/5 [K06240]
Lama4 (130869805): laminin, alpha 4 [K06241]
Lamb2 (130873237): laminin, beta 2 [K06243]
Lamb3 (130875200): laminin, beta 3 [K06244]
Lamc2 (130874405): laminin, gamma 2 [K06246]
Lamc3 (130864836): laminin, gamma 3 [K06247]
Itga2b (130877859): integrin alpha 2B [K06476]
Itga2 (130887443): integrin alpha 2 [K06481]
Itga3 (130877950): integrin alpha 3 [K06482]
Itga6 (130864510): integrin alpha 6 [K06485]
Itgav (130864431): integrin alpha V [K06487]
Rb1 (130884647): retinoblastoma-associated protein [K06618]
Abl1 (130864440): abelson tyrosine-protein kinase 1 [K06619; EC 2.7.10.2]
E2f3 (130886126): transcription factor E2F3 [K06620]
Cdkn1b (130885751): cyclin-dependent kinase inhibitor 1B [K06624]
Cdkn1a (130861908): cyclin-dependent kinase inhibitor 1A [K06625]
Ccne1 (130869709): G1/S-specific cyclin-E1 [K06626]
130876466: G1/S-specific cyclin-E1 [K06626]
Ccne2 (130887759): G1/S-specific cyclin-E1 [K06626]
Ccna2 (130865787): cyclin-A [K06627]
Ccna1 (130866052): cyclin-A [K06627]
Mdm2 (130866579): E3 ubiquitin-protein ligase Mdm2 [K06643; EC 2.3.2.27]
Dcc (130886802): deleted in colorectal carcinoma [K06765]
Foxo1 (130865906): forkhead box protein O1 [K07201]
Mtor (130883329): serine/threonine-protein kinase mTOR [K07203; EC 2.7.11.1]
Ikbkb (130862735): inhibitor of nuclear factor kappa-B kinase subunit beta [K07209; EC 2.7.11.10]
Ikbkg (130867268): inhibitor of nuclear factor kappa-B kinase subunit gamma [K07210]
130867334: MFS transporter, SP family, solute carrier family 2 (facilitated glucose transporter), member 1 [K07299]
Slc2a1 (130884063): MFS transporter, SP family, solute carrier family 2 (facilitated glucose transporter), member 1 [K07299]
Arhgef12 (130872479): Rho guanine nucleotide exchange factor 12 [K07532]
Kras (130872316): GTPase KRas [K07827]
Nras (130889791): GTPase NRas [K07828]
Rala (130885747): Ras-related protein Ral-A [K07834]
Ralb (130874677): Ras-related protein Ral-B [K07835]
Rac2 (130888627): Ras-related C3 botulinum toxin substrate 2 [K07860]
Rassf5 (130874919): Ras association domain-containing protein 5 [K08015]
Adcy1 (130875491): adenylate cyclase 1 [K08041; EC 4.6.1.1]
Adcy2 (130887307): adenylate cyclase 2 [K08042; EC 4.6.1.1]
Adcy3 (130873203): adenylate cyclase 3 [K08043; EC 4.6.1.1]
Adcy4 (130885219): adenylate cyclase 4 [K08044; EC 4.6.1.1]
Adcy5 (130871078): adenylate cyclase 5 [K08045; EC 4.6.1.1]
Adcy6 (130888520): adenylate cyclase 6 [K08046; EC 4.6.1.1]
Adcy7 (130863342): adenylate cyclase 7 [K08047; EC 4.6.1.1]
Adcy8 (130888580): adenylate cyclase 8 [K08048; EC 4.6.1.1]
Adcy9 (130876878): adenylate cyclase 9 [K08049; EC 4.6.1.1]
Hif1a (130882384): hypoxia-inducible factor 1 alpha [K08268]
Runx1 (130872028): runt-related transcription factor 1 [K08367]
Lpar5 (130887638): lysophosphatidic acid receptor 5 [K08390]
Rxra (130864641): retinoid X receptor alpha [K08524]
Rxrg (130874449): retinoid X receptor gamma [K08526]
Rarb (130874626): retinoic acid receptor beta [K08528]
Pparg (130873002): peroxisome proliferator-activated receptor gamma [K08530]
Esr1 (130870239): estrogen receptor alpha [K08550]
Esr2 (130882527): estrogen receptor beta [K08551]
Ar (130867417): androgen receptor [K08557]
Birc5 (130878784): baculoviral IAP repeat-containing protein 5 isoform X1 [K08731]
Ralgds (130864504): ral guanine nucleotide dissociation stimulator [K08732]
Appl1 (130874299): DCC-interacting protein 13 alpha [K08733]
Mlh1 (130872833): DNA mismatch repair protein MLH1 [K08734]
Msh2 (130882431): DNA mismatch repair protein MSH2 [K08735]
Msh3 (130887275): DNA mismatch repair protein MSH3 [K08736]
Msh6 (130886971): DNA mismatch repair protein MSH6 [K08737]
130879326: cytochrome c-like [K08738]
Ralbp1 (130870232): RalA-binding protein 1 [K08773]
Brca2 (130871961): breast cancer 2 susceptibility protein [K08775]
Pim2 (130868319): proto-oncogene serine/threonine-protein kinase Pim-2 [K08806; EC 2.7.11.1]
Araf (130867974): A-Raf proto-oncogene serine/threonine-protein kinase [K08845; EC 2.7.11.1]
Bcr (130890578): breakpoint cluster region protein [K08878; EC 2.7.11.1]
Cebpa (130870432): CCAAT/enhancer binding protein (C/EBP), alpha [K09055]
Hey2 (130869534): hairy and enhancer of split related with YRPW motif [K09091]
Heyl (130883662): hairy and enhancer of split related with YRPW motif [K09091]
Hey1 (130887870): hairy and enhancer of split related with YRPW motif [K09091]
Epas1 (130873722): hypoxia-inducible factor 2 alpha [K09095]
Arnt (130890173): aryl hydrocarbon receptor nuclear translocator [K09097]
Ncoa1 (130866985): nuclear receptor coactivator 1 [K09101; EC 2.3.1.48]
Ncoa4 (130875104): nuclear receptor coactivator 4 [K09289]
130883760: nuclear receptor coactivator 4 [K09289]
130871561: tropomyosin 3 [K09290]
Tpm3 (130890154): tropomyosin 3 [K09290]
Tpr (130875227): nucleoprotein TPR [K09291]
Tfg (130871857): protein TFG [K09292]
Pax8 (130864520): paired box protein 8 [K09293]
Nkx3-1 (130885368): homeobox protein Nkx-3.1 [K09348]
E2f2 (130883296): transcription factor E2F2 [K09389]
Spi1 (130881667): transcription factor PU.1 [K09438]
Mitf (130877661): microphthalmia-associated transcription factor [K09455]
Hsp90b1 (130866322): heat shock protein 90kDa beta [K09487]
Egln1 (130863418): hypoxia-inducible factor prolyl hydroxylase [K09592; EC 1.14.11.29]
Egln2 (130869519): hypoxia-inducible factor prolyl hydroxylase [K09592; EC 1.14.11.29]
Agt (130863902): angiotensinogen [K09821]
Traf4 (130878782): TNF receptor-associated factor 4 [K09848]
Traf5 (130874470): TNF receptor-associated factor 5 [K09849]
Rassf1 (130872777): Ras association domain-containing protein 1 [K09850]
Cxcl12 (130877419): C-X-C motif chemokine 12 [K10031]
Runx1t1 (130887857): CBFA2/RNUX1 translocation partner 1 [K10053]
Pml (130873150): E3 SUMO-protein ligase PML [K10054; EC 2.3.2.-]
Jup (130878304): junction plakoglobin [K10056]
Bbc3 (130869745): Bcl-2-binding component 3 [K10132]
Ddb2 (130881215): DNA damage-binding protein 2 [K10140]
Ccnd2 (130876372): G1/S-specific cyclin-D2 [K10151]
Ccnd3 (130890551): G1/S-specific cyclin-D3 [K10152]
Keap1 (130873422): kelch-like protein 19 [K10456]
Zbtb17 (130883628): zinc finger and BTB domain-containing protein 17 [K10500]
130863051: telomerase reverse transcriptase [K11126; EC 2.7.7.49]
Jak1 (130884198): Janus kinase 1 [K11217; EC 2.7.10.2]
Jak3 (130863038): Janus kinase 3 [K11218; EC 2.7.10.2]
Stat1 (130867068): signal transducer and activator of transcription 1 [K11220]
Stat2 (130866399): signal transducer and activator of transcription 2 [K11221]
Stat4 (130866813): signal transducer and activator of transcription 4 [K11222]
130877254: signal transducer and activator of transcription 5A [K11223]
Stat5b (130877112): signal transducer and activator of transcription 5B [K11224]
Stat6 (130866330): signal transducer and activator of transcription 6 [K11225]
Ncoa3 (130881144): nuclear receptor coactivator 3 [K11256; EC 2.3.1.48]
Ptgs2 (130875034): prostaglandin-endoperoxide synthase 2 [K11987; EC 1.14.99.1]
Shh (130875455): sonic hedgehog [K11988]
Arhgef1 (130864208): Rho guanine nucleotide exchange factor 1 [K12330]
Arhgef11 (130889377): Rho guanine nucleotide exchange factor 11 [K12331]
Rasgrp2 (130880485): RAS guanyl-releasing protein 2 [K12361]
Rasgrp3 (130882483): RAS guanyl-releasing protein 3 [K12362]
Rasgrp4 (130869368): RAS guanyl-releasing protein 4 [K12363]
Nos2 (130877232): nitric-oxide synthase, inducible [K13241; EC 1.14.13.39]
Tgfb1 (130870486): transforming growth factor beta-1 [K13375]
Tgfb2 (130874758): transforming growth factor beta-2 [K13376]
Tgfb3 (130882534): transforming growth factor beta-3 [K13377]
Igf2 (130879706): insulin-like growth factor 2 [K13769]
Bak1 (130862445): Bcl-2 homologous antagonist/killer [K14021]
Arnt2 (130865088): aryl hydrocarbon receptor nuclear translocator 2 [K15589]
Birc2 (130872772): baculoviral IAP repeat-containing protein 2/3 [K16060]
130873648: baculoviral IAP repeat-containing protein 2/3 [K16060]
Edn1 (130885888): endothelin-1 [K16366]
Gli1 (130866516): zinc finger protein GLI1 [K16797]
Gli2 (130875110): zinc finger protein GLI2 [K16798]
Vegfb (130879528): vascular endothelial growth factor B [K16858]
Pgf (130882666): placenta growth factor [K16859]
Pdgfb (130888555): platelet-derived growth factor subunit B [K17386]
Rock2 (130887689): Rho-associated protein kinase 2 [K17388; EC 2.7.11.39]
E2f1 (130881476): transcription factor E2F1 [K17454]
Fgf1 (130886703): fibroblast growth factor 1 [K18496]
Kif7 (130865229): kinesin family member 7 [K18806]
Plekhg5 (130883326): pleckstrin homology domain-containing family G member 5 [K19464]
Prkcb (130879156): classical protein kinase C beta type [K19662; EC 2.7.11.13]
Prkcg (130869888): classical protein kinase C gamma type [K19663; EC 2.7.11.13]
Notch2 (130889390): Notch 2 [K20994]
Notch3 (130874220): Notch 3 [K20995]
Notch4 (130862204): Notch 4 [K20996]
Bmp2 (130881428): bone morphogenetic protein 2 [K21283]
Jag2 (130882387): jagged-2 [K21635]
Txnrd1 (130866352): thioredoxin reductase (NADPH) [K22182; EC 1.8.1.9]
Txnrd2 (130871608): thioredoxin reductase (NADPH) [K22182; EC 1.8.1.9]
Txnrd3 (130876608): thioredoxin reductase (NADPH) [K22182; EC 1.8.1.9]
Fgf23 (130869373): fibroblast growth factor 23 [K22428]
Smad3 (130872473): mothers against decapentaplegic homolog 3 [K23605]
